Organism: Vaccinium macrocarpon
Source: MapMan bin assignment (PLAZA 5.0)

Genes assigned to this bin (1):
- vmacro06761

MapMan bin: Protein modification > phosphorylation > TKL protein kinase superfamily > LRR-XIII protein kinase families > protein kinase (LRR-XIIIb)
Identifier: 18.4.1.13.2
Parent bin: Protein modification > phosphorylation > TKL protein kinase superfamily > LRR-XIII protein kinase families
